UDP-N-acetyl-alpha-D-glucosamine biosynthesis in Roseovarius indicus

Class: Nucleotide-sugar biosynthesis. Proteins placed by automatic annotation (unreviewed entries).

Sub-pathway: UDP-N-acetyl-alpha-D-glucosamine from N-acetyl-alpha-D-glucosamine 1-phosphate
Step 1 of 1: UDP-N-acetylglucosamine diphosphorylase (EC 2.7.7.23); glucosamine-1-phosphate N-acetyltransferase (EC 2.3.1.157). Genes: glmU (XM52_12690, A0A0T5P810)
  N-acetyl-alpha-D-glucosamine 1-phosphate + UTP + H(+) = UDP-N-acetyl-alpha-D-glucosamine + diphosphate [RHEA:13509]
  alpha-D-glucosamine 1-phosphate + acetyl-CoA = N-acetyl-alpha-D-glucosamine 1-phosphate + CoA + H(+) [RHEA:13725]
